Selenocysteinyl-tRNA(Sec) biosynthesis in Holzapfeliella floricola DSM 23037 = JCM 16512

Class: Aminoacyl-tRNA biosynthesis. Proteins placed by automatic annotation (unreviewed entries).

Sub-pathway: L-seryl-tRNA(Sec) from L-serine and tRNA(Sec)
Step 1 of 1: serine--tRNA ligase (EC 6.1.1.11). Genes: serS (FC86_GL000122, A0A0R2DKJ6)
  tRNA(Sec) + L-serine + ATP = L-seryl-tRNA(Sec) + AMP + diphosphate + H(+) [RHEA:42580]
  tRNA(Ser) + L-serine + ATP = L-seryl-tRNA(Ser) + AMP + diphosphate + H(+) [RHEA:12292]
